Gluconic acid/Gluconate metabolism in Aspergillus oryzae
Subsystem of pAo_NRRL_35890 (panAsp-GEM), a genome-scale metabolic model of Aspergillus oryzae. It holds 6 reactions and 3 genes.

1. Glucose dehydrogenase, EC 1.1.99.10
   D-glucose [cytoplasm] + FAD [mitochondrion] => D-glucono-1,5-lactone [cytoplasm] + FADH2 [mitochondrion]

2. Gluconolactonase, EC 3.1.1.17
   D-glucono-1,5-lactone + H2O => D-gluconate  (cytoplasm)
   Genes: cluster_10203 or cluster_12133

3. Glucose oxidase, EC 1.1.3.4
   beta-D-glucose + oxygen => D-glucono-1,5-lactone + hydrogen peroxide  (cytoplasm)
   Genes: cluster_6205

4. Glucose oxidase, EC 1.1.3.4
   beta-D-glucose + oxygen => D-glucono-1,5-lactone + hydrogen peroxide  (extracellular)
   Genes: cluster_6205

5. Gluconolactonase, EC 3.1.1.17
   D-glucono-1,5-lactone + H2O => D-gluconate  (extracellular)
   Genes: cluster_10203 or cluster_12133

6. 1,4-lactonase, EC 3.1.1.25
   D-galactono-1,4-lactone + H2O <=> D-galactonate  (cytoplasm)